A KEGG organism pathway
Organism: Streptomyces pluripotens (Prokaryotes > Bacteria > Actinomycetota > Streptomyces)
Derived from the reference map by orthology, which does not show that the pathway is active here.

## Reactions
- cis-4-Hydroxy-D-proline => 1-Pyrroline-4-hydroxy-2-carboxylate. cis-4-Hydroxy-D-proline + Acceptor <=> 1-Pyrroline-4-hydroxy-2-carboxylate + Reduced acceptor (R11428, EC 1.5.99.-). Catalysed by D-hydroxyproline dehydrogenase subunit beta: LK06_002120; D-hydroxyproline dehydrogenase subunit alpha: LK06_002130.
- 1-Pyrroline-4-hydroxy-2-carboxylate => 2,5-Dioxopentanoate. 1-Pyrroline-4-hydroxy-2-carboxylate + H2O <=> 2,5-Dioxopentanoate + Ammonia (R02280, EC 3.5.4.22). Catalysed by 1-pyrroline-4-hydroxy-2-carboxylate deaminase: LK06_002135.
- D-Arginine => D-Ornithine. D-Arginine + H2O <=> D-Ornithine + Urea (R02458, EC 3.5.3.10). Catalysed by guanidinobutyrase / D-arginase: LK06_010655.
- L-Alanine <=> D-Alanine (R00401, EC 5.1.1.1). Catalysed by alanine racemase: LK06_019985.
- D-Alanine => D-Alanyl-D-alanine. ATP + 2 D-Alanine <=> ADP + Orthophosphate + D-Alanyl-D-alanine (R01150, EC 6.3.2.4). Catalysed by D-alanine-D-alanine ligase: LK06_024135.
- D-Glutamine => D-Glutamate. D-Glutamine + H2O <=> D-Glutamate + Ammonia (R01579, EC 3.5.1.2). Catalysed by glutaminase: LK06_030215; phosphoribosylformylglycinamidine synthase subunit PurQ / glutaminase: LK06_016955.
- D-Glutamate => UDP-N-acetylmuramoyl-L-alanyl-D-glutamate. ATP + UDP-N-acetylmuramoyl-L-alanine + D-Glutamate <=> ADP + Orthophosphate + UDP-N-acetylmuramoyl-L-alanyl-D-glutamate (R02783, EC 6.3.2.9). Catalysed by UDP-N-acetylmuramoylalanine--D-glutamate ligase: LK06_007295.
- L-Glutamate <=> D-Glutamate (R00260, EC 5.1.1.3). Catalysed by glutamate racemase: LK06_029985.
- L-Proline <=> D-Proline (R01255, EC 5.1.1.4). Catalysed by proline racemase: LK06_002140.
- LL-2,6-Diaminoheptanedioate <=> meso-2,6-Diaminoheptanedioate (R02735, EC 5.1.1.7). Catalysed by diaminopimelate epimerase: LK06_025060.
- meso-2,6-Diaminoheptanedioate => L-Lysine. meso-2,6-Diaminoheptanedioate <=> L-Lysine + CO2 (R00451, EC 4.1.1.20). Catalysed by diaminopimelate decarboxylase: LK06_012065, LK06_023125.

The pathway described above: D-Amino acid metabolism - Streptomyces pluripotens
KEGG pathway splu00470
Class: Metabolism > Metabolism of other amino acids
